1,4-dihydroxy-2-naphthoate biosynthesis in Vibrio quintilis

Class: Quinol/quinone metabolism. Proteins placed by automatic annotation (unreviewed entries).

Sub-pathway: 1,4-dihydroxy-2-naphthoate from chorismate
Step 1 of 7: isochorismate synthase (EC 5.4.4.2). Genes: menF (VQ7734_01818, A0A1M7YTX1)
  chorismate = isochorismate [RHEA:18985]
Step 2 of 7: 2-succinyl-5-enolpyruvyl-6-hydroxy-3-cyclohexene-1-carboxylic-acid synthase (EC 2.2.1.9). Genes: menD (VQ7734_01819, A0A1M7YU87)
  isochorismate + 2-oxoglutarate + H(+) = 5-enolpyruvoyl-6-hydroxy-2-succinyl-cyclohex-3-ene-1-carboxylate + CO2 [RHEA:25593]
Step 3 of 7: 2-succinyl-6-hydroxy-2,4-cyclohexadiene-1-carboxylate synthase (EC 4.2.99.20). Genes: menH (VQ7734_01820, A0A1M7YTS8)
  5-enolpyruvoyl-6-hydroxy-2-succinyl-cyclohex-3-ene-1-carboxylate = (1R,6R)-6-hydroxy-2-succinyl-cyclohexa-2,4-diene-1-carboxylate + pyruvate [RHEA:25597]
Step 6 of 7: 1,4-dihydroxy-2-naphthoyl-CoA synthase (EC 4.1.3.36). Genes: menB (VQ7734_01821, A0A1M7YTY3)
  2-succinylbenzoyl-CoA + H(+) = 1,4-dihydroxy-2-naphthoyl-CoA + H2O [RHEA:26562]
